One subsystem of AGORA2 Bacillus andreraoultii KW 12, a genome-scale metabolic model of Bacillus andreraoultii KW 12, version 2.01: 20 reactions and 12 genes.

1. 4-amino-4-deoxychorismate synthase, EC 2.6.1.85
   chorismate + L-glutamine -> 4-amino-4-deoxychorismate + L-glutamate  (cytosol)
   Genes: BN1078_RS00820
   MetaNetX MNXR30623

2. dihydrofolate synthase, EC 6.3.2.12
   ATP + Dihydropteroate + L-glutamate -> ADP + 7,8-Dihydrofolate + H+ + phosphate  (cytosol)
   Genes: BN1078_RS11165 and BN1078_RS11165
   MetaNetX MNXR32670

3. dihydrofolate reductase, EC 1.5.1.3
   7,8-Dihydrofolate + NADP+ <-> Folate + NADPH  (cytosol)
   Genes: BN1078_RS13110
   MetaNetX MNXR2269

4. Dihydrofolate Reductase, EC 1.5.1.3
   7,8-Dihydrofolate + H+ + NADPH <-> NADP+ + 5,6,7,8-Tetrahydrofolate  (cytosol)
   Genes: BN1078_RS13110
   Rhea 15012; KEGG R00939; MetaNetX MNXR97401

5. TetrahydrofolateL-glutamate gamma-ligase (ADP-forming), EC 6.3.2.17
   ATP + L-glutamate + 5,6,7,8-Tetrahydrofolate -> ADP + H+ + phosphate + Tetrahydrofolyl-[Glu](2)  (cytosol)
   Genes: BN1078_RS11165 and BN1078_RS11165
   MetaNetX MNXR82872

6. Formate-Tetrahydrofolate Ligase, EC 6.3.2.17
   ATP + Formate + 5,6,7,8-Tetrahydrofolate -> 10-Formyltetrahydrofolate + ADP + phosphate  (cytosol)
   Genes: BN1078_RS10190
   MetaNetX MNXR2319

7. Folylpolyglutamate Synthetase (10Fthf), EC 6.3.2.17
   10-Formyltetrahydrofolate + ATP + 4 L-glutamate -> 10-formyltetrahydrofolate-[Glu](5) + ADP + 3 H2O + H+ + phosphate  (cytosol)
   Genes: BN1078_RS11165 and BN1078_RS11165
   MetaNetX MNXR81305

8. Methenyltetrahydrofolate Cyclohydrolase, EC 3.5.4.9
   H2O + 5,10-Methenyltetrahydrofolate <-> 10-Formyltetrahydrofolate + H+  (cytosol)
   Genes: BN1078_RS10190 or (BN1078_RS12185 and BN1078_RS12185)
   Rhea 23703; KEGG R01655; MetaNetX MNXR101748

9. alkaline phosphatase (Dihydroneopterin), EC 3.1.3.1
   7,8-dihydroneopterin 3-triphosphate(4-) + 3 H2O -> Dihydroneopterin + 2 H+ + 3 phosphate  (cytosol)
   Genes: BN1078_RS04055
   MetaNetX MNXR603

10. dihydroneopterin aldolase, EC 4.1.2.25
   Dihydroneopterin -> 2-Amino-4-hydroxy-6-hydroxymethyl-7,8-dihydropteridine + glycolaldehyde  (cytosol)
   Genes: BN1078_RS00410
   MetaNetX MNXR1567

11. dihydropteroate synthase, EC 2.5.1.15
   2-Amino-4-hydroxy-6-hydroxymethyl-7,8-dihydropteridine + 4-Aminobenzoate -> Dihydropteroate + H2O  (cytosol)
   Genes: BN1078_RS00405
   MetaNetX MNXR1587

12. 2-amino-4-hydroxy-6-hydroxymethyldihydropteridine diphosphokinase, EC 2.7.6.3
   2-Amino-4-hydroxy-6-hydroxymethyl-7,8-dihydropteridine + ATP -> 2-Amino-4-hydroxy-6-hydroxymethyl-7,8-dihydropteridine diphosphate + AMP + H+  (cytosol)
   Genes: BN1078_RS00415
   MetaNetX MNXR55638

13. dihydropteroate synthase, EC 2.5.1.15
   2-Amino-4-hydroxy-6-hydroxymethyl-7,8-dihydropteridine diphosphate + 4-Aminobenzoate -> Dihydropteroate + Diphosphate  (cytosol)
   Genes: BN1078_RS00405
   MetaNetX MNXR69004

14. Meso-diaminopimelate D-dehydrogenase, EC 1.4.1.16
   meso-2,6-Diaminoheptanedioate + H2O + NADP+ <-> H+ + L-2-Amino-6-oxopimelate + NADPH + Ammonium  (cytosol)
   Genes: BN1078_RS18425
   MetaNetX MNXR93769

15. 5-Formethyltetrahydrofolate Cyclo-Ligase, EC 6.3.3.2
   5-formyltetrahydrofolate(2-) + ATP -> ADP + 5,10-Methenyltetrahydrofolate + phosphate  (cytosol)
   Genes: BN1078_RS11945
   Rhea 10491; KEGG R02301; MetaNetX MNXR99668

16. Methylenetetrahydrofolate Dehydrogenase (NADP), EC 1.5.1.5
   5,10-Methylenetetrahydrofolate + NADP+ <-> 5,10-Methenyltetrahydrofolate + NADPH  (cytosol)
   Genes: BN1078_RS12185 and BN1078_RS12185
   Rhea 22815; KEGG R01220; MetaNetX MNXR101749

17. GTP 7, 8-8, 9-Dihydrolase, EC 3.5.4.16
   GTP + H2O -> Formamidopyrimidine nucleoside triphosphate  (cytosol)
   Genes: BN1078_RS12730
   MetaNetX MNXR2834

18. Formamidopyrimidine Nucleoside Triphosphate 7, 8-8, 9-Dihydrolase, EC 3.5.4.16
   Formamidopyrimidine nucleoside triphosphate + H2O -> 2,5-Diaminopyrimidine nucleoside triphosphate + Formate + H+  (cytosol)
   Genes: BN1078_RS12730
   MetaNetX MNXR85297

19. GTP 7, 8-8, 9-Dihydrolase, EC 3.5.4.16
   2,5-Diaminopyrimidine nucleoside triphosphate -> 2,5-Diamino-6-(5-triphosphoryl-3,4-trihydroxy-2-oxopentyl)- amino-4-oxopyrimidine  (cytosol)
   Genes: BN1078_RS12730
   MetaNetX MNXR74388

20. 2-Amino-4-Hydroxy-6- (Erythro-1, 2, 3-Trihydroxypropyl) Dihydropteridine Triphosphate 7, 8-8, 9-Dihydrolase, EC 3.5.4.16
   7,8-dihydroneopterin 3-triphosphate(4-) + H2O -> 2,5-Diamino-6-(5-triphosphoryl-3,4-trihydroxy-2-oxopentyl)- amino-4-oxopyrimidine  (cytosol)
   Genes: BN1078_RS12730
   MetaNetX MNXR74304

Subsystem: Folate metabolism